Riboflavin biosynthesis in Thermodesulfobium acidiphilum

Class: Cofactor biosynthesis. Proteins placed by automatic annotation (unreviewed entries).

Sub-pathway: 2-hydroxy-3-oxobutyl phosphate from D-ribulose 5-phosphate
Step 1 of 1: 3,4-dihydroxy-2-butanone-4-phosphate synthase (EC 4.1.99.12); GTP cyclohydrolase II (EC 3.5.4.25). Genes: ribBA (TDSAC_1509, A0A2R4W2C6)
  D-ribulose 5-phosphate = (2S)-2-hydroxy-3-oxobutyl phosphate + formate + H(+) [RHEA:18457]
  GTP + 4 H2O = 2,5-diamino-6-hydroxy-4-(5-phosphoribosylamino)-pyrimidine + formate + 2 phosphate + 3 H(+) [RHEA:23704]

Sub-pathway: 5-amino-6-(D-ribitylamino)uracil from GTP
Step 2 of 4: diaminohydroxyphosphoribosylaminopyrimidine deaminase (EC 3.5.4.26); 5-amino-6-(5-phosphoribosylamino)uracil reductase (EC 1.1.1.193). Genes: TDSAC_0853 (A0A2R4W0J3)
  2,5-diamino-6-hydroxy-4-(5-phosphoribosylamino)-pyrimidine + H2O + H(+) = 5-amino-6-(5-phospho-D-ribosylamino)uracil + NH4(+) [RHEA:21868]
  5-amino-6-(5-phospho-D-ribitylamino)uracil + NADP(+) = 5-amino-6-(5-phospho-D-ribosylamino)uracil + NADPH + H(+) [RHEA:17845]

Sub-pathway: riboflavin from 2-hydroxy-3-oxobutyl phosphate and 5-amino-6-(D-ribitylamino)uracil
Step 1 of 2: 6,7-dimethyl-8-ribityllumazine synthase (EC 2.5.1.78). Genes: ribH (TDSAC_1510, A0A2R4W219)
  (2S)-2-hydroxy-3-oxobutyl phosphate + 5-amino-6-(D-ribitylamino)uracil = 6,7-dimethyl-8-(1-D-ribityl)lumazine + phosphate + 2 H2O + H(+) [RHEA:26152]
